Organism: Aliirhizobium cellulosilyticum. Proteins placed by automatic annotation (unreviewed entries).

Sub-pathway: betaine from betaine aldehyde
Step 1 of 1: betaine-aldehyde dehydrogenase (EC 1.2.1.8); choline dehydrogenase (EC 1.1.99.1). Genes: betA (GGE31_002083, A0A7W6S8J5)
  betaine aldehyde + NAD(+) + H2O = glycine betaine + NADH + 2 H(+) [RHEA:15305]
  choline + A = betaine aldehyde + AH2 [RHEA:17433]
Step 1 of 1: betaine-aldehyde dehydrogenase (EC 1.2.1.8). Genes: betB (GGE31_002081, A0A7W6UZW1)
  betaine aldehyde + NAD(+) + H2O = glycine betaine + NADH + 2 H(+) [RHEA:15305]
  betaine aldehyde + NADP(+) + H2O = glycine betaine + NADPH + 2 H(+) [RHEA:30067]

Pathway: betaine biosynthesis via choline pathway (amine and polyamine biosynthesis) in Aliirhizobium cellulosilyticum.
